Dimethylallyl diphosphate biosynthesis in Afipia clevelandensis ATCC 49720

Class: Isoprenoid biosynthesis. Proteins placed by automatic annotation (unreviewed entries).

Sub-pathway: dimethylallyl diphosphate from (2E)-4-hydroxy-3-methylbutenyl diphosphate
Step 1 of 1: 4-hydroxy-3-methylbut-2-enyl diphosphate reductase (EC 1.17.7.4). Genes: ispH (HMPREF9696_00261, K8PWJ7)
  isopentenyl diphosphate + 2 oxidized [2Fe-2S]-[ferredoxin] + H2O = (2E)-4-hydroxy-3-methylbut-2-enyl diphosphate + 2 reduced [2Fe-2S]-[ferredoxin] + 2 H(+) [RHEA:24488]
  dimethylallyl diphosphate + 2 oxidized [2Fe-2S]-[ferredoxin] + H2O = (2E)-4-hydroxy-3-methylbut-2-enyl diphosphate + 2 reduced [2Fe-2S]-[ferredoxin] + 2 H(+) [RHEA:24825]
Step 1 of 1: 4-hydroxy-3-methylbut-2-enyl diphosphate reductase (EC 1.17.7.4). Genes: ispH (HMPREF9696_03466, K8P167)
  dimethylallyl diphosphate + 2 oxidized [2Fe-2S]-[ferredoxin] + H2O = (2E)-4-hydroxy-3-methylbut-2-enyl diphosphate + 2 reduced [2Fe-2S]-[ferredoxin] + 2 H(+) [RHEA:24825]
  isopentenyl diphosphate + 2 oxidized [2Fe-2S]-[ferredoxin] + H2O = (2E)-4-hydroxy-3-methylbut-2-enyl diphosphate + 2 reduced [2Fe-2S]-[ferredoxin] + 2 H(+) [RHEA:24488]
